L-proline degradation into L-glutamate in Coniosporium apollinis CBS 100218

Class: Amino-acid degradation. Proteins placed by automatic annotation (unreviewed entries).

Sub-pathway: L-glutamate from L-proline
Step 2 of 2: L-glutamate gamma-semialdehyde dehydrogenase (EC 1.2.1.88). Genes: W97_00688 (R7YHV9)
  L-glutamate 5-semialdehyde + NAD(+) + H2O = L-glutamate + NADH + 2 H(+) [RHEA:30235]
